MapMan bin: Lipid metabolism > glycerolipid biosynthesis > phosphatidate > endoplasmic reticulum phosphatidate biosynthesis
Species: Gossypium hirsutum
Database: MapMan bin assignment (PLAZA 5.0)
Identifier: 5.2.1.2
Parent bin: Lipid metabolism > glycerolipid biosynthesis > phosphatidate
Child terms with annotated genes: Lipid metabolism > glycerolipid biosynthesis > phosphatidate > endoplasmic reticulum phosphatidate biosynthesis > NAD-dependent glycerol-3-phosphate dehydrogenase (4); Lipid metabolism > glycerolipid biosynthesis > phosphatidate > endoplasmic reticulum phosphatidate biosynthesis > glycerol-3-phosphate acyltransferase (GPAT4-8) (13); Lipid metabolism > glycerolipid biosynthesis > phosphatidate > endoplasmic reticulum phosphatidate biosynthesis > glycerol-3-phosphate acyltransferase (GPAT9) (4); Lipid metabolism > glycerolipid biosynthesis > phosphatidate > endoplasmic reticulum phosphatidate biosynthesis > lysophosphatidate acyltransferase (LPAT) (10)

Lipid metabolism > glycerolipid biosynthesis > phosphatidate > endoplasmic reticulum phosphatidate biosynthesis > NAD-dependent glycerol-3-phosphate dehydrogenase (4):
Gohir.A06G158400 Gohir.A09G121200 Gohir.D09G117300 Gohir.D06G164300

Lipid metabolism > glycerolipid biosynthesis > phosphatidate > endoplasmic reticulum phosphatidate biosynthesis > glycerol-3-phosphate acyltransferase (GPAT4-8) (13):
Gohir.A04G089100, Gohir.A05G348800, Gohir.A09G164000, Gohir.A10G129900, Gohir.A10G221300, Gohir.A11G089400, Gohir.D04G063700, Gohir.D04G129300, Gohir.D09G159500, Gohir.D10G136500, Gohir.D10G233500, Gohir.D11G072200, Gohir.D11G093700

Lipid metabolism > glycerolipid biosynthesis > phosphatidate > endoplasmic reticulum phosphatidate biosynthesis > glycerol-3-phosphate acyltransferase (GPAT9) (4):
- Gohir.A03G209200
- Gohir.A04G125200
- Gohir.D02G230900
- Gohir.D04G170000

Lipid metabolism > glycerolipid biosynthesis > phosphatidate > endoplasmic reticulum phosphatidate biosynthesis > lysophosphatidate acyltransferase (LPAT) (10):
Gohir.D06G009500, Gohir.A13G048300, Gohir.A06G012100, Gohir.A01G196300, Gohir.D09G121000, Gohir.D01G186600, Gohir.A09G124200, Gohir.D13G046700, Gohir.A08G013550, Gohir.D08G024000
